Bacterial chemotaxis - Beijerinckia indica
KEGG pathway bid02030
Organism: Beijerinckia indica (Prokaryotes > Bacteria > Alphaproteobacteria > Beijerinckia)
Derived from the reference map by orthology, which does not show that the pathway is active here.
Class: Cellular Processes > Cell motility

[Interactions and regulation (reference wiring, genes placed by orthology)]
- Bind_3623 [cheA] activates Bind_3622 [cheY]/Bind_3627 [cheY] and Bind_3626 [cheB] group (Bind_3626 [cheB], Bind_3836 [cheB], Bind_0707 [cheBR], Bind_3835 [cheBR]) by phosphorylation.
- Bind_3626 [cheB] group activates and inhibits Bind_0080 [mcp] group (Bind_0080 [mcp], Bind_0110 [mcp], Bind_1798 [mcp], Bind_3620 [mcp]) by demethylation.
- Bind_0080 [mcp] group activates the complex of Bind_3624 [cheW] + Bind_3623 [cheA].
- Bind_3622 [cheY]/Bind_3627 [cheY] acts indirectly on the complex of Bind_2806 [fliN] + Bind_2805 [fliM] + Bind_2807 [fliG].
- The complex of Bind_2806 [fliN] + Bind_2805 [fliM] + Bind_2807 [fliG] acts indirectly on the complex of Bind_2804 [motA] + Bind_2687 [motB].
- Bind_3628 [cheD] activates Bind_0080 [mcp] group.
- Bind_3625 [cheR]/Bind_0707 [cheBR]/Bind_3835 [cheBR] activates and inhibits Bind_0080 [mcp] group by methylation.
- Bind_2806 [fliN] inhibits Bind_3622 [cheY]/Bind_3627 [cheY] by dephosphorylation.
- D-Ribose activates Bind_2340 [rbsB] group (Bind_2340 [rbsB], Bind_2837 [rbsB], Bind_2861 [rbsB], Bind_3071 [rbsB], Bind_3811 [rbsB]).

[Genes]
- Bind_0080: methyl-accepting chemotaxis sensory transducer [K03406]
- Bind_0110: methyl-accepting chemotaxis sensory transducer with Pas/Pac sensor [K03406]
- Bind_1798: methyl-accepting chemotaxis sensory transducer [K03406]
- Bind_3620: methyl-accepting chemotaxis sensory transducer [K03406]
- Bind_2340: periplasmic binding protein/LacI transcriptional regulator [K10439]
- Bind_2837: periplasmic binding protein/LacI transcriptional regulator [K10439]
- Bind_2861: periplasmic binding protein/LacI transcriptional regulator [K10439]
- Bind_3071: periplasmic binding protein/LacI transcriptional regulator [K10439]
- Bind_3811: periplasmic binding protein/LacI transcriptional regulator [K10439]
- Bind_3623: CheA signal transduction histidine kinase [K03407; EC 2.7.13.3]
- Bind_3624: CheW protein [K03408]
- Bind_3622: response regulator receiver protein [K03413]
- Bind_3627: response regulator receiver protein [K03413]
- Bind_3626: response regulator receiver modulated CheB methylesterase [K03412; EC 3.1.1.61, 3.5.1.44]
- Bind_3836: CheB methylesterase [K03412; EC 3.1.1.61, 3.5.1.44]
- Bind_0707: MCP methyltransferase/methylesterase, CheR/CheB with PAS/PAC sensor [K13924; EC 2.1.1.80, 3.1.1.61]
- Bind_3835: MCP methyltransferase/methylesterase, CheR/CheB with PAS/PAC sensor [K13924; EC 2.1.1.80, 3.1.1.61]
- Bind_3628: CheD [K03411; EC 3.5.1.44]
- Bind_3625: MCP methyltransferase, CheR-type [K00575; EC 2.1.1.80]
- Bind_2807: flagellar motor switch protein FliG [K02410]
- Bind_2805: flagellar motor switch protein FliM [K02416]
- Bind_2806: flagellar motor switch protein FliN [K02417]
- Bind_2804: MotA/TolQ/ExbB proton channel [K02556]
- Bind_2687: OmpA/MotB domain protein [K02557]
